Gut microbiome atlas model msp_1273: Exchange and demand reactions
Organism: unclassified Bacteroidales (metagenomic species pangenome msp_1273)
116 reactions.

Boundary reactions, boundary, both ways: Cl-; Cu2+; Mg; Ca2+; H2O; Fe2+; fe3; L-Alanine; L-Arginine; L-Asparagine; L-Aspartate; L-Cysteine; L-Glutamate; L-Glutamine; L-Histidine; L-Isoleucine; L-Leucine; L-Lysine; L-Methionine; L-Phenylalanine; L-Threonine; L-Tryptophan; L-Tyrosine; L-Valine; Glycine; L-Proline; Mn2+; Co2+; Folate; H+; Zn2+; L-Serine.

Boundary reactions, boundary, enters the system: Sulfate; Phosphate; D-Glucose; Adenosine; AMP; Deoxyadenosine; D-Ribose; Heme; HYXN; Inosine; LACT; Maltose; Niacin; Pyridoxal; Riboflavin; Sucrose; Thyminose; Uracil; Uridine; PAN; D-Fructose; beta D-Galactose; Starch.

Boundary reactions, boundary, closed by default: NH3; Nitrite; O2; Amylotriose; Cytidine; D-Alanine; Deoxyguanosine; Deoxyinosine; Deoxyuridine; Glycerol; GSH; Guanine; Homocysteine; L-Inositol; Ornithine; PPi; XAN; 5'-Deoxyadenosine; Carnosine; Cys-Gly; Glycolaldehyde; Maltohexaose; Methanol; N-Acetyl-D-glucosamine; Putrescine; Spermidine; Taurine; Thiamin; Adenine; Nicotinamide; 4-Hydroxybenzoate; D-Glutamate; N-Acetyl-D-mannosamine; Siroheme; Menaquinone 7; 2-Demethylmenaquinone 8; Menaquinone 8; Ubiquinone-8; ABEE; Neu5Ac; Nicotinamide ribonucleotide; 1,2-Diacyl-sn-glycerol dioctadecanoyl; L-Fucose; Amylose; H2O2; NO; Sulfite.

Boundary reactions, boundary, leaves the system: Biomass; D-Lactate; Formate; Propionate; CO2; Acetate; Succinate; H2S; Acetaldehyde; Choline; Acetoacetate; Formaldehyde; Fumarate; Isovaleric acid.